MapMan bin: Protein homeostasis > ubiquitin-proteasome system > ubiquitin-fold protein deconjugation > SUMO deconjugation > protease (SPF)
Species: Allium sativum
Database: MapMan bin assignment (PLAZA 5.0)
Identifier: 19.2.3.2.2
Parent bin: Protein homeostasis > ubiquitin-proteasome system > ubiquitin-fold protein deconjugation > SUMO deconjugation

Genes assigned to this bin (1):
- Asa8G02154
